Biosynthesis of various plant secondary metabolites - Lacticaseibacillus rhamnosus GG
KEGG pathway lrg00999
Organism: Lacticaseibacillus rhamnosus GG (Prokaryotes > Bacteria > Bacilli > Lacticaseibacillus)
Projected from a reference pathway through KEGG orthologs, so not all of it need apply to this organism.
Class: Metabolism > Biosynthesis of other secondary metabolites

## Reactions
  L-Methionine => S-Adenosyl-L-methionine. Orthophosphate + Diphosphate + S-Adenosyl-L-methionine <=> ATP + L-Methionine + H2O (R00177, EC 2.5.1.6). Catalysed by S-adenosylmethionine synthetase: LRHM_0800.
  cis-beta-D-Glucosyl-2-hydroxycinnamate => cis-2-Hydroxycinnamate. cis-beta-D-Glucosyl-2-hydroxycinnamate + H2O <=> cis-2-Hydroxycinnamate + D-Glucose (R04998, EC 3.2.1.21). Catalysed by beta-glucosidase: LRHM_0663; beta-glucosidase: LRHM_0629.
